NAD(+) biosynthesis in Macellibacteroides fermentans

Class: Cofactor biosynthesis. Proteins placed by automatic annotation (unreviewed entries).

Sub-pathway: iminoaspartate from L-aspartate (oxidase route)
Step 1 of 1: L-aspartate oxidase (EC 1.4.3.16). Genes: SAMN05660349_00533 (A0A1T5A823), F5613_002551 (A0A8E2D4R8)
  L-aspartate + O2 = iminosuccinate + H2O2 [RHEA:25876]

Sub-pathway: nicotinate D-ribonucleotide from nicotinate
Step 1 of 1: nicotinate phosphoribosyltransferase (EC 6.3.4.21). Genes: pncB (SAMN05660349_03297, A0A1T5F4D8), pncB (F5613_002302, A0A8E1ZYW8)
  5-phospho-alpha-D-ribose 1-diphosphate + nicotinate + ATP + H2O = nicotinate beta-D-ribonucleotide + ADP + phosphate + diphosphate [RHEA:36163]

Sub-pathway: quinolinate from iminoaspartate
Step 1 of 1: quinolinate synthase (EC 2.5.1.72). Genes: nadA (SAMN05660349_02652, A0A1T5DW38), nadA (F5613_002496, A0A8E2A7L2)
  iminosuccinate + dihydroxyacetone phosphate = quinolinate + phosphate + 2 H2O + H(+) [RHEA:25888]

Sub-pathway: nicotinate D-ribonucleotide from quinolinate
Step 1 of 1: nicotinate-nucleotide diphosphorylase (carboxylating) (EC 2.4.2.19). Genes: SAMN05660349_02270 (A0A1T5D5V1), F5613_001098 (A0A8E1ZWG1)
  nicotinate beta-D-ribonucleotide + CO2 + diphosphate = quinolinate + 5-phospho-alpha-D-ribose 1-diphosphate + 2 H(+) [RHEA:12733]

Sub-pathway: deamido-NAD(+) from nicotinate D-ribonucleotide
Step 1 of 1: nicotinate-nucleotide adenylyltransferase (EC 2.7.7.18). Genes: nadD (SAMN05660349_00299, A0A1T4ZZ34), nadD (F5613_001756, A0A8E2A1E5)
  nicotinate beta-D-ribonucleotide + ATP + H(+) = deamido-NAD(+) + diphosphate [RHEA:22860]

Sub-pathway: NAD(+) from deamido-NAD(+) (L-Gln route)
Step 1 of 1: NAD(+) synthase (glutamine-hydrolyzing) (EC 6.3.5.1). Genes: nadE (SAMN05660349_01122, A0A1T5B7L9), nadE (F5613_001388, A0A8E2D535)
  deamido-NAD(+) + L-glutamine + ATP + H2O = L-glutamate + AMP + diphosphate + NAD(+) + H(+) [RHEA:24384]
